Organism: Leptonema illini DSM 21528. Proteins placed by automatic annotation (unreviewed entries).

Sub-pathway: UDP from UMP (UMPK route)
Step 1 of 1: UMP kinase (EC 2.7.4.22). Genes: pyrH (Lepil_0143, H2CI79)
  UMP + ATP = UDP + ADP [RHEA:24400]

Sub-pathway: CTP from UDP
Step 2 of 2: CTP synthase (glutamine hydrolyzing) (EC 6.3.4.2). Genes: pyrG (Lepil_0449, H2CA30)
  UTP + L-glutamine + ATP + H2O = CTP + L-glutamate + ADP + phosphate + 2 H(+) [RHEA:26426]
  L-glutamine + H2O = L-glutamate + NH4(+) [RHEA:15889]
  UTP + NH4(+) + ATP = CTP + ADP + phosphate + 2 H(+) [RHEA:16597]

Pathway: CTP biosynthesis via de novo pathway (pyrimidine metabolism) in Leptonema illini DSM 21528.
